A KEGG organism pathway
Organism: Epidermidibacterium keratini (Prokaryotes > Bacteria > Actinomycetota > Epidermidibacterium)
Derived from the reference map by orthology, which does not show that the pathway is active here.

Interactions and regulation (reference wiring, genes placed by orthology)
Key: -> activation, -| inhibition, => induced expression, =| repressed expression, --- binding, -+- dissociation, ..> indirect effect, -/- lost interaction, ... state change.
Orthophosphate is linked to EK0264_05625 [senX3] (relation type not given)
EK0264_05625 [senX3] -> EK0264_05620 [regX3] (phosphorylation)
EK0264_05620 [regX3] => pstS; EK0264_05625 [senX3]
Potassium cation -> EK0264_05690 [kdpD]
EK0264_05690 [kdpD] -> EK0264_05695 [kdpE] (phosphorylation)
EK0264_05695 [kdpE] => kdpA; kdpB; kdpC
EK0264_00075 [desK]/EK0264_09590 [desK] -> EK0264_00070 [desR]/EK0264_09585 [desR] (phosphorylation)
EK0264_15530 [mtrB] -> EK0264_15525 [mtrA] (phosphorylation)
EK0264_15525 [mtrA] => dnaA
EK0264_05190 [glnD] -> EK0264_05195 [glnB]
EK0264_15880 [vanSAc] -> EK0264_15875 [vanRAc] (phosphorylation)
EK0264_15875 [vanRAc] => EK0264_15870 [vanY]

Genes
EK0264_05625: two-component sensor histidine kinase [K07768; EC 2.7.13.3]
EK0264_05620: response regulator [K07776]
pstS (EK0264_05805): phosphate ABC transporter substrate-binding protein PstS [K02040]
EK0264_05690: DUF4118 domain-containing protein [K07646; EC 2.7.13.3]
EK0264_05695: response regulator [K07667]
kdpA (EK0264_05675): potassium-transporting ATPase subunit KdpA [K01546]
kdpB (EK0264_05680): potassium-transporting ATPase subunit KdpB [K01547; EC 7.2.2.6]
kdpC (EK0264_05685): K(+)-transporting ATPase subunit C [K01548]
EK0264_02205: tripartite tricarboxylate transporter permease [K07793]
EK0264_02200: tripartite tricarboxylate transporter TctB family protein [K07794]
EK0264_02195: tripartite tricarboxylate transporter substrate binding protein [K07795]
EK0264_18805: heme A synthase [K02259; EC 1.17.99.9]
EK0264_03190: trypsin-like serine protease [K08372; EC 3.4.21.-]
EK0264_15530: HAMP domain-containing protein [K07654; EC 2.7.13.3]
EK0264_15525: response regulator [K07670]
dnaA (EK0264_09425): chromosomal replication initiator protein DnaA [K02313]
EK0264_15880: HAMP domain-containing protein [K18351; EC 2.7.13.3]
EK0264_15875: response regulator [K18352]
EK0264_15870: peptidase M15 [K07260; EC 3.4.17.14]
EK0264_10525: HpcH/HpaI aldolase/citrate lyase family protein [K01644; EC 4.1.3.34]
EK0264_04560: HpcH/HpaI aldolase/citrate lyase family protein [K01644; EC 4.1.3.34]
EK0264_16185: NAD-dependent malic enzyme [K00027; EC 1.1.1.38]
EK0264_10910: NAD-dependent malic enzyme [K00027; EC 1.1.1.38]
EK0264_00075: sensor histidine kinase [K07778; EC 2.7.13.3]
EK0264_09590: hypothetical protein [K07778; EC 2.7.13.3]
EK0264_00070: response regulator [K07693]
EK0264_09585: response regulator [K07693]
EK0264_04380: CpaF family protein [K02283; EC 7.4.2.8]
EK0264_07125: TadA family conjugal transfer-associated ATPase [K02283; EC 7.4.2.8]
EK0264_04375: type II secretion system protein F [K12510]
EK0264_07130: hypothetical protein [K12510]
EK0264_04370: pilus assembly protein TadB [K12511]
EK0264_05190: [protein-PII] uridylyltransferase [K00990; EC 2.7.7.59]
EK0264_05195: P-II family nitrogen regulator [K04751]
glnA (EK0264_02300): type I glutamate--ammonia ligase [K01915; EC 6.3.1.2]
glnA (EK0264_02385): type I glutamate--ammonia ligase [K01915; EC 6.3.1.2]
EK0264_07670: acetyl-CoA C-acyltransferase [K00626; EC 2.3.1.9]
EK0264_16525: acetyl-CoA C-acetyltransferase [K00626; EC 2.3.1.9]
EK0264_00885: acetyl-CoA C-acyltransferase [K00626; EC 2.3.1.9]
EK0264_10340: acetyl-CoA acetyltransferase [K00626; EC 2.3.1.9]
EK0264_14050: acetyl-CoA C-acetyltransferase [K00626; EC 2.3.1.9]
EK0264_19130: thiolase domain-containing protein [K00626; EC 2.3.1.9]
EK0264_02170: acetyl-CoA C-acyltransferase [K00626; EC 2.3.1.9]
EK0264_07435: cyclic nucleotide-binding domain-containing protein [K10914]
EK0264_11210: glutaminase [K01425; EC 3.5.1.2]
glsA (EK0264_08065): glutaminase A [K01425; EC 3.5.1.2]
EK0264_08150: cytochrome ubiquinol oxidase subunit I [K00425; EC 7.1.1.7]
EK0264_14555: cytochrome ubiquinol oxidase subunit I [K00425; EC 7.1.1.7]
EK0264_07985: hypothetical protein [K00425; EC 7.1.1.7]
EK0264_08145: cytochrome d ubiquinol oxidase subunit II [K00426; EC 7.1.1.7]
cydB (EK0264_14560): cytochrome d ubiquinol oxidase subunit II [K00426; EC 7.1.1.7]
EK0264_08305: low molecular weight phosphotyrosine protein phosphatase [K25307; EC 3.1.3.48]
EK0264_15030: low molecular weight phosphatase family protein [K25307; EC 3.1.3.48]
EK0264_15040: UDP-N-acetylglucosamine 2-epimerase (non-hydrolyzing) [K01791; EC 5.1.3.14]
wecC (EK0264_15085): UDP-N-acetyl-D-mannosamine dehydrogenase [K02472; EC 1.1.1.336]

The pathway described above: Two-component system - Epidermidibacterium keratini
KEGG pathway eke02020
Class: Environmental Information Processing > Signal transduction

Two-component signal transduction systems enable bacteria to sense, respond, and adapt to changes in their environment or in their intracellular state. Each two-component system consists of a sensor protein-histidine kinase (HK) and a response regulator (RR). In the prototypical two-component pathway, the sensor HK phosphorylates its own conserved His residue in response to a signal(s) in the environment. Subsequently, the phosphoryl group of HK is transferred onto a specific Asp residue on the RR. The activated RR can then effect changes in cellular physiology, often by regulating gene expression. Two-component pathways thus often enable cells to sense and respond to stimuli by inducing changes in transcription.
